A KEGG organism pathway
Organism: Sceloporus undulatus (fence lizard) (Eukaryotes > Animals > Reptiles > Squamata)
Derived from the reference map by orthology, which does not show that the pathway is active here.

## Interactions and regulation (reference wiring, genes placed by orthology)
- AMFR activates the complex of UBA52/RPS27A/121929085 [RP-L40e] + MFN1 group (MFN1, MFN2, RHOT1, RHOT2, FKBP8, TOMM70, 121934869 [FKBP8]) by ubiquitination.
- SMURF1/SMURF2 activates the complex of UBA52/RPS27A/121929085 [RP-L40e] + MFN1 group by ubiquitination.
- TRAF2 activates the complex of UBA52/RPS27A/121929085 [RP-L40e] + MFN1 group by ubiquitination.
- MARCHF5/121932691 [MARCH5] activates the complex of UBA52/RPS27A/121929085 [RP-L40e] + MFN1 group by ubiquitination.
- AMBRA1 activates PINK1 and HUWE1.
- PINK1 activates BCL2L1 by phosphorylation.
- BCL2L1 inhibits PGAM5.
- PGAM5 inhibits FUNDC1 by dephosphorylation.
- FUNDC1 binds GABARAP group (GABARAP, GABARAPL2, MAP1LC3A, MAP1LC3B, MAP1LC3C, 121920610 [GABARAP], 121920478 [MAP1LC]).
- HUWE1 activates the complex of UBA52/RPS27A/121929085 [RP-L40e] + MFN1 group by ubiquitination.
- The complex of PINK1 + TOMM40L/TOMM40 + TOMM70 + TOMM20L/TOMM20 + TOMM7 activates SIAH1, ARIH1 and BECN1.
- The complex of PINK1 + TOMM40L/TOMM40 + TOMM70 + TOMM20L/TOMM20 + TOMM7 activates PRKN by phosphorylation.
- ARIH1 activates the complex of UBA52/RPS27A/121929085 [RP-L40e] + MFN1 group by ubiquitination.
- SIAH1 activates the complex of UBA52/RPS27A/121929085 [RP-L40e] + MFN1 group by ubiquitination.
- PRKN activates the complex of UBA52/RPS27A/121929085 [RP-L40e] + MFN1 group by ubiquitination.
- PRKN inhibits MFN2.
- MFN2 binds OPA1.
- MUL1/121927148 [MUL1] activates the complex of UBA52/RPS27A/121929085 [RP-L40e] + MFN1 group by ubiquitination.
- TBK1 activates SQSTM1, CALCOCO2 and 121931657 [OPTN] by phosphorylation.
- CALCOCO2 binds GABARAP group.
- SQSTM1 binds GABARAP group.
- 121931657 [OPTN] binds GABARAP group.
- USP8 activates PRKN.
- USP15 inhibits MFN1 group.
- MFN1 group binds TAX1BP1, SQSTM1, CALCOCO2, 121931657 [OPTN] and NBR1.
- TAX1BP1 binds GABARAP group.
- NBR1 binds GABARAP group.
- USP30 inhibits MFN1 group.
- CSNK2A1 group (CSNK2A1, CSNK2A2, CSNK2B, 121928611 [CSNK2A], 121914389 [CSNK2B]) inhibits FUNDC1 by phosphorylation.
- SRC inhibits FUNDC1 by phosphorylation.
- ULK1 activates FUNDC1, BNIP3 and BNIP3L by phosphorylation.
- BNIP3L binds GABARAP group.
- BNIP3 binds GABARAP group.
- EIF2AK3 phosphorylates EIF2S1.
- EIF2S1 activates ATF4/121918233 [ATF4].
- ATF4/121918233 [ATF4] induces expression of PRKN.
- HRAS group (HRAS, KRAS, NRAS, MRAS, RRAS2, RRAS, 121935008 [KRAS]) indirectly activates HIF1A.
- HIF1A induces expression of BNIP3 and BNIP3L.
- MAPK9/MAPK10 activates JUN by phosphorylation.
- E2F1 induces expression of BNIP3.
- RELA represses expression of BNIP3.
- BCL2L13 binds GABARAP group.
- FKBP8/121934869 [FKBP8] binds GABARAP group.
- MUL1/121927148 [MUL1] binds GABARAP group.
- SAMM50 binds GABARAP group.
- PHB2 binds GABARAP group.
- NLRX1 binds GABARAP group.
- MTX1/MTX2/MTX3 binds GABARAP group.
- FOXO3 activates CITED2/121916064 [CITED2].
- CITED2/121916064 [CITED2] represses expression of BNIP3L.
- SP1 induces expression of BNIP3L.
- TP53 induces expression of BNIP3L.
- RABGEF1 activates RAB5A/RAB5B/RAB5C.
- The complex of MON1B/MON1A + CCZ1 activates RAB7A/RAB7B/121924308 [RAB7A].
- PRKN indirectly activates MITF, TFEB and TFE3.
- FIS1 activates TBC1D15/TBC1D17.
- TBC1D15/TBC1D17 activates RAB7A/RAB7B/121924308 [RAB7A].

## Genes
- AMBRA1 (121919937): LOW QUALITY PROTEIN: activating molecule in BECN1-regulated autophagy protein 1 [K17985]
- PINK1 (121936230): serine/threonine-protein kinase PINK1, mitochondrial isoform X1 [K05688; EC 2.7.11.1]
- TOMM7 (121935342): mitochondrial import receptor subunit TOM7 homolog [K17771]
- TOMM40L (121916204): mitochondrial import receptor subunit TOM40B isoform X1 [K11518]
- TOMM40 (121915948): mitochondrial import receptor subunit TOM40 homolog [K11518]
- TOMM20L (121922982): TOMM20-like protein 1 [K17770]
- TOMM20 (121919677): mitochondrial import receptor subunit TOM20 homolog [K17770]
- TOMM70 (121924990): mitochondrial import receptor subunit TOM70 [K17768]
- PRKN (121936318): E3 ubiquitin-protein ligase parkin [K04556; EC 2.3.2.31]
- 121932691: E3 ubiquitin-protein ligase MARCHF5-like [K10660; EC 2.3.2.27]
- MARCHF5 (121926354): E3 ubiquitin-protein ligase MARCHF5 [K10660; EC 2.3.2.27]
- TRAF2 (121936587): TNF receptor-associated factor 2 isoform X1 [K03173; EC 2.3.2.27]
- SMURF1 (121914426): E3 ubiquitin-protein ligase SMURF1 [K04678; EC 2.3.2.26]
- SMURF2 (121921541): E3 ubiquitin-protein ligase SMURF2 [K04678; EC 2.3.2.26]
- AMFR (121914527): E3 ubiquitin-protein ligase AMFR [K10636; EC 2.3.2.36]
- 121927148: mitochondrial ubiquitin ligase activator of nfkb 1-A-like [K15688; EC 2.3.2.27]
- MUL1 (121936413): LOW QUALITY PROTEIN: mitochondrial ubiquitin ligase activator of NFKB 1 [K15688; EC 2.3.2.27]
- HUWE1 (121922316): E3 ubiquitin-protein ligase HUWE1 isoform X1 [K10592; EC 2.3.2.26]
- SIAH1 (121914505): E3 ubiquitin-protein ligase SIAH1 isoform X1 [K04506; EC 2.3.2.27]
- ARIH1 (121934160): E3 ubiquitin-protein ligase ARIH1 isoform X1 [K11968; EC 2.3.2.31]
- MFN1 (121925598): mitofusin-1 isoform X1 [K21356; EC 3.6.5.-]
- MFN2 (121936124): mitofusin-2 [K06030; EC 3.6.5.-]
- RHOT1 (121923316): mitochondrial Rho GTPase 1 isoform X1 [K07870; EC 3.6.5.-]
- RHOT2 (121914638): LOW QUALITY PROTEIN: mitochondrial Rho GTPase 2 [K07871; EC 3.6.5.-]
- UBA52 (121916737): ubiquitin-60S ribosomal protein L40 [K02927]
- 121929085: ubiquitin-large subunit ribosomal protein L40e [K02927]
- RPS27A (121934341): ubiquitin-40S ribosomal protein S27a [K02977]
- TAX1BP1 (121932504): tax1-binding protein 1 [K21347]
- SQSTM1 (121921080): sequestosome-1 isoform X1 [K14381]
- CALCOCO2 (121933194): calcium-binding and coiled-coil domain-containing protein 2 isoform X1 [K21348]
- 121931657: optineurin [K19946]
- NBR1 (121933636): LOW QUALITY PROTEIN: next to BRCA1 gene 1 protein [K17987]
- TBK1 (121931127): serine/threonine-protein kinase TBK1 isoform X1 [K05410; EC 2.7.11.10]
- GABARAP (121933122): GABA(A) receptor-associated protein [K08341]
- 121920610: GABA(A) receptor-associated protein [K08341]
- GABARAPL2 (121914764): gamma-aminobutyric acid receptor-associated protein-like 2 [K08341]
- MAP1LC3A (121929874): microtubule-associated proteins 1A/1B light chain 3A isoform X1 [K10435]
- 121920478: microtubule-associated proteins 1A/1B light chain 3C-like [K10435]
- MAP1LC3B (121914565): microtubule-associated proteins 1A/1B light chain 3B [K10435]
- MAP1LC3C (121915303): microtubule-associated proteins 1A/1B light chain 3C [K10435]
- BECN1 (121932861): beclin-1 [K08334]
- USP8 (121934289): ubiquitin carboxyl-terminal hydrolase 8 isoform X1 [K11839; EC 3.4.19.12]
- USP15 (121930772): ubiquitin carboxyl-terminal hydrolase 15 isoform X1 [K21343; EC 3.4.19.12]
- USP30 (121916719): ubiquitin carboxyl-terminal hydrolase 30 isoform X1 [K11851; EC 3.4.19.12]
- BCL2L1 (121929893): bcl-2-like protein 1 [K04570]
- PGAM5 (121916421): serine/threonine-protein phosphatase PGAM5, mitochondrial isoform X1 [K15637; EC 3.1.3.16]
- CSNK2A1 (121928590): LOW QUALITY PROTEIN: casein kinase II subunit alpha [K03097; EC 2.7.11.1]
- 121928611: casein kinase II subunit alpha-like [K03097; EC 2.7.11.1]
- CSNK2A2 (121914880): casein kinase II subunit alpha' [K03097; EC 2.7.11.1]
- CSNK2B (121923574): LOW QUALITY PROTEIN: casein kinase II subunit beta [K03115]
- 121914389: LOW QUALITY PROTEIN: casein kinase II subunit beta-like [K03115]
- SRC (121928245): proto-oncogene tyrosine-protein kinase Src isoform X1 [K05704; EC 2.7.10.2]
- ULK1 (121916467): serine/threonine-protein kinase ULK1 isoform X1 [K21357; EC 2.7.11.1]
- FUNDC1 (121927067): FUN14 domain-containing protein 1 [K17986]
- BNIP3 (121925201): BCL2/adenovirus E1B 19 kDa protein-interacting protein 3 [K15464]
- BNIP3L (121934719): BCL2/adenovirus E1B 19 kDa protein-interacting protein 3-like [K15465]
- BCL2L13 (121930758): bcl-2-like protein 13 isoform X1 [K15485]
- 121934869: peptidyl-prolyl cis-trans isomerase FKBP8-like isoform X1 [K09574; EC 5.2.1.8]
- FKBP8 (121936192): peptidyl-prolyl cis-trans isomerase FKBP8 [K09574; EC 5.2.1.8]
- SAMM50 (121931187): sorting and assembly machinery component 50 homolog [K07277]
- PHB2 (121920955): prohibitin-2 isoform X1 [K17081]
- NLRX1 (121934502): NLR family member X1 [K12653]
- MTX1 (121916277): metaxin-1 [K17776]
- MTX2 (121915709): metaxin-2 isoform X1 [K17776]
- MTX3 (121922257): metaxin-3 isoform X1 [K17776]
- EIF2AK3 (121934276): eukaryotic translation initiation factor 2-alpha kinase 3 isoform X1 [K08860; EC 2.7.11.1]
- EIF2S1 (121928239): eukaryotic translation initiation factor 2 subunit 1 [K03237]
- 121918233: cyclic AMP-dependent transcription factor ATF-4 [K04374]
- ATF4 (121931934): cyclic AMP-dependent transcription factor ATF-4 [K04374]
- MAPK9 (121923830): mitogen-activated protein kinase 9 isoform X1 [K04440; EC 2.7.11.24]
- MAPK10 (121931541): mitogen-activated protein kinase 10 isoform X1 [K04440; EC 2.7.11.24]
- JUN (121928905): transcription factor AP-1 [K04448]
- RELA (121915610): transcription factor p65 isoform X1 [K04735]
- HRAS (121926328): GTPase HRas [K02833]
- 121935008: GTPase KRas [K07827]
- KRAS (121931822): GTPase KRas isoform X1 [K07827]
- NRAS (121929449): GTPase NRas [K07828]
- MRAS (121928589): ras-related protein M-Ras isoform X1 [K07831]
- RRAS2 (121916458): ras-related protein R-Ras2 isoform X1 [K07830]
- RRAS (121935514): ras-related protein R-Ras [K07830]
- E2F1 (121928742): transcription factor E2F1 isoform X1 [K17454]
- HIF1A (121927190): LOW QUALITY PROTEIN: hypoxia-inducible factor 1-alpha [K08268]
- SP1 (121921686): transcription factor Sp1 isoform X1 [K04684]
- TP53 (121932555): cellular tumor antigen p53 isoform X1 [K04451]
- FOXO3 (121919330): forkhead box protein O3 [K09408]
- CITED2 (121919543): cbp/p300-interacting transactivator 2 [K21361]
- 121916064: cbp/p300-interacting transactivator 3-like isoform X1 [K21361]
- MITF (121922378): microphthalmia-associated transcription factor isoform X1 [K09455]
- TFEB (121928586): transcription factor EB [K15590]
- TFE3 (121920783): LOW QUALITY PROTEIN: transcription factor E3 [K09105]
- RABGEF1 (121916950): rab5 GDP/GTP exchange factor isoform X1 [K20131]
- RAB5A (121934513): ras-related protein Rab-5A [K07887]
- RAB5B (121921421): ras-related protein Rab-5B [K07888]
- RAB5C (121934553): ras-related protein Rab-5C [K07889]
- MON1B (121922344): vacuolar fusion protein MON1 homolog B [K20195]
- MON1A (121921500): vacuolar fusion protein MON1 homolog A isoform X1 [K20195]
- CCZ1 (121914723): LOW QUALITY PROTEIN: vacuolar fusion protein CCZ1 homolog [K27045]
- RAB7A (121922071): ras-related protein Rab-7a [K07897; EC 3.6.5.2]
- 121924308: Ras-related protein Rab-7A [K07897; EC 3.6.5.2]
- RAB7B (121929461): ras-related protein Rab-7b isoform X1 [K07898]
- TBC1D15 (121930883): TBC1 domain family member 15 [K20168]
- TBC1D17 (121934252): TBC1 domain family member 17 isoform X1 [K19945]
- FIS1 (121933396): mitochondrial fission 1 protein [K17969]
- ATG9A (121927775): autophagy-related protein 9A isoform X1 [K17907]
- ATG9B (121934955): LOW QUALITY PROTEIN: autophagy-related protein 9B [K17907]
- OPA1 (121925137): dynamin-like 120 kDa protein, mitochondrial isoform X1 [K17079; EC 3.6.5.5]
- VCP (121922493): transitional endoplasmic reticulum ATPase [K13525]

## Compounds on the reference map, across all species
GDP; GTP

Name of this pathway: Mitophagy - animal - Sceloporus undulatus (fence lizard)
KEGG pathway sund04137
Class: Cellular Processes > Transport and catabolism

Mitochondria act as the energy powerhouse of the cell, and are essential for eukaryotic cells to grow and function normally. However, deleterious byproducts of oxidative phosphorylation process called reactive oxidative species (ROS) lead to mitochondrial dysfunction. If the damage is too excessive to be repaired, such mitochondria are selectively recognized and targeted for degradation by a specific mode of autophagy, termed mitophagy. The loss of the mitochondrial membrane potential can induce mitophagy, involving the kinase PINK1 and the E3 ligase Parkin. PINK1 serves as the sensor for the mitochondrial depolarization and recruits Parkin, followed by ubiquitin-dependent recruitment of mitophagy receptors. There are also several PINK1/Parkin-independent mitophagy pathways, in which a group of LIR-containing receptors are required in response to different stimuli. Mitophagy contributes to the maintenance of a healthy mitochondrial network and the prevention of programmed cell death.

## Related pathways
- Autophagy - animal; Apoptosis
